Clusters of the STRING functional association network
Organism: Nicotiana tabacum

Mixed, incl. Splicing factor 3B, subunit 5, and Domain of unknown function DUF382: LOC107769132, LOC107769380, LOC107775427, LOC107808380, LOC107816076
Domain of unknown function DUF1117, and Ubiquitin protein ligase binding: LOC107773524, LOC107790517, LOC107805544, LOC107817847, LOC107824926
Mixed, incl. RING-H2 finger protein ATL10/ATL75-79-like, and RING-H2 finger protein ATL1/ATL16-like: LOC107766863, LOC107769925, LOC107776161, LOC107779567, LOC107780407, LOC107782602, LOC107783469, LOC107785242, LOC107785760, LOC107792548, LOC107794582, LOC107797947, LOC107801991, LOC107807068, LOC107811578, LOC107813148, LOC107813132, LOC107825523
Mixed, incl. RING-H2 finger protein ATL10/ATL75-79-like, and Putative RING-H2 finger protein ATL71-like: LOC107769925, LOC107776161, LOC107779567, LOC107783469, LOC107785242, LOC107792548, LOC107794582, LOC107797947, LOC107801991, LOC107807068, LOC107813132, LOC107825523
Mixed, incl. E3 ubiquitin-protein ligase RING1-like, and RING-H2 finger protein ATL10/ATL75-79-like: LOC107776161, LOC107785242, LOC107792548, LOC107797947, LOC107807068, LOC107813132, LOC107825523
RING-H2 finger protein ATL67-70, and RING-H2 finger protein ATL10/ATL75-79-like: LOC107765663, LOC107776328, LOC107786787, LOC107790058, LOC107804595, LOC107814449, LOC107818399
Mixed, incl. RING-H2 finger protein ATL20-22-like, and E3 ubiquitin-protein ligase RING1-like: LOC107764498, LOC107768868, LOC107797778, LOC107799158, LOC107811557, LOC107811558, LOC107813388, LOC107826536
Mixed, incl. E3 ubiquitin-protein ligase BIG BROTHER: LOC107769182, LOC107770647, LOC107782333, LOC107803182, LOC107826504
RING-H2 finger protein ATL20-22-like, and Cellular response to hypoxia: LOC107760680, LOC107769153, LOC107798606, LOC107810078, LOC107816707
Mixed, incl. Positive regulation of hydrogen peroxide metabolic process, and Ribulose bisphosphate carboxylase complex assembly: LOC107760567, LOC107761457, LOC107762436, LOC107763026, LOC107765717, LOC107766034, LOC107776207, LOC107779759, LOC107782595, LOC107785175, LOC107790937, LOC107792244, LOC107795035, LOC107795757, LOC107797026, LOC107799367, LOC107799937, LOC107799790, LOC107805494, LOC107806071, LOC107807521, LOC107807620, LOC107808875, LOC107809875, LOC107810974, LOC107811432, LOC107812622, LOC107813773, LOC107815861, LOC107816563, LOC107817375, LOC107819572, LOC107822042, LOC107826270, LOC107827905, LOC107832031, LOC107832828
Mixed, incl. Positive regulation of hydrogen peroxide metabolic process, and Probable E3 ubiquitin-protein ligase XERICO-like: LOC107760567, LOC107761457, LOC107762436, LOC107765717, LOC107782595, LOC107785175, LOC107792244, LOC107795035, LOC107797026, LOC107799367, LOC107799790, LOC107805494, LOC107806071, LOC107807521, LOC107807620, LOC107808875, LOC107810974, LOC107811432, LOC107812622, LOC107815861, LOC107816563, LOC107819572, LOC107822042, LOC107826270, LOC107827905, LOC107832031, LOC107832828
Mixed, incl. Positive regulation of hydrogen peroxide metabolic process, and Probable E3 ubiquitin-protein ligase XERICO-like: LOC107760567, LOC107761457, LOC107762436, LOC107782595, LOC107792244, LOC107795035, LOC107797026, LOC107799367, LOC107799790, LOC107805494, LOC107806071, LOC107807620, LOC107808875, LOC107810974, LOC107811432, LOC107815861, LOC107816563, LOC107819572, LOC107822042, LOC107826270, LOC107832031, LOC107832828
Mixed, incl. Positive regulation of hydrogen peroxide metabolic process, and Ribulose bisphosphate carboxylase complex assembly: LOC107760567, LOC107761457, LOC107762436, LOC107782595, LOC107795035, LOC107797026, LOC107805494, LOC107806071, LOC107807620, LOC107808875, LOC107811432, LOC107815861, LOC107816563, LOC107819572, LOC107832031, LOC107832828
Mixed, incl. Positive regulation of hydrogen peroxide metabolic process, and Probable E3 ubiquitin-protein ligase XERICO-like: LOC107762436, LOC107782595, LOC107795035, LOC107805494, LOC107806071, LOC107807620, LOC107811432, LOC107815861, LOC107816563, LOC107832031
Positive regulation of hydrogen peroxide metabolic process, and Probable E3 ubiquitin-protein ligase XERICO-like: LOC107782595, LOC107805494, LOC107806071, LOC107815861, LOC107816563
Positive regulation of hydrogen peroxide metabolic process, and AKT phosphorylates targets in the cytosol: LOC107762436, LOC107795035, LOC107807620, LOC107811432, LOC107832031
Putative RING-H2 finger protein ATL71-like, and Positive regulation of abscisic acid-activated signaling pathway: LOC107765717, LOC107785175, LOC107807521, LOC107812622, LOC107827905
Mixed, incl. Sialidase, and RING-H2 finger protein ATL10/ATL75-79-like: LOC107763026, LOC107766034, LOC107776207, LOC107779759, LOC107790937, LOC107795757, LOC107799937, LOC107809875, LOC107813773, LOC107817375
Sialidase, and Zinc finger, RING-CH-type: LOC107766034, LOC107779759, LOC107799937, LOC107809875, LOC107813773
E3 ubiquitin-protein ligase MBR1/2-like, and RING-H2 finger protein ATL1/ATL16-like: LOC107765496, LOC107779221, LOC107783610, LOC107789988, LOC107799656, LOC107801274, LOC107804345, LOC107817506, LOC107823147, LOC107830870
E3 ubiquitin-protein ligase MBR1/2-like, and E+ motif: LOC107799656, LOC107801274, LOC107804345, LOC107817506, LOC107830870
Regulation of body fluid levels, and RING-H2 finger protein ATL1/ATL16-like: LOC107759033, LOC107765563, LOC107785961, LOC107791316, LOC107793683, LOC107813399
Mixed, incl. F-box/kelch-repeat protein KMD1-4, and RING domain-containing protein NIP1/2-like: LOC107769598, LOC107770173, LOC107771069, LOC107771068, LOC107777211, LOC107781100, LOC107781226, LOC107781759, LOC107783780, LOC107789419, LOC107790929, LOC107792649, LOC107793904, LOC107797281, LOC107799518, LOC107801983, LOC107807713, LOC107812673, LOC107813114, LOC107813100, LOC107815095, LOC107819542, LOC107820903, LOC107825883, LOC107829850
Mixed, incl. F-box/kelch-repeat protein KMD1-4, and Kelch motif: LOC107769598, LOC107770173, LOC107771069, LOC107771068, LOC107781100, LOC107783780, LOC107789419, LOC107793904, LOC107797281, LOC107799518, LOC107801983, LOC107807713, LOC107819542, LOC107829850
F-box/kelch-repeat protein KMD1-4, and Kelch motif: LOC107769598, LOC107771069, LOC107771068, LOC107789419, LOC107799518, LOC107801983, LOC107819542
RING domain-containing protein NIP1/2-like, and Amyloplast: LOC107777211, LOC107781226, LOC107781759, LOC107790929, LOC107792649, LOC107812673, LOC107813114, LOC107813100, LOC107815095, LOC107820903, LOC107825883
RING domain-containing protein NIP1/2-like, and Amyloplast: LOC107781759, LOC107790929, LOC107792649, LOC107813114, LOC107813100, LOC107825883
Mixed, incl. Telomere cap complex, and Peptidase S8, subtilisin, Asp-active site: LOC107759516, LOC107760003, LOC107762633, LOC107772581, LOC107773011, LOC107776198, LOC107776885, LOC107777979, LOC107779542, LOC107780755, LOC107782357, LOC107783534, LOC107784502, LOC107785822, LOC107787267, LOC107790289, LOC107790408, LOC107792111, LOC107793864, LOC107796404, LOC107799057, LOC107799932, LOC107802661, LOC107802974, LOC107805032, LOC107806996, LOC107809016, LOC107809046, LOC107812145, LOC107815112, LOC107818529, LOC107819034, LOC107819921, LOC107824219, LOC107826325
Mixed, incl. Telomere cap complex, and Peptidase S8, subtilisin, Asp-active site: LOC107759516, LOC107760003, LOC107772581, LOC107773011, LOC107776885, LOC107779542, LOC107780755, LOC107782357, LOC107783534, LOC107784502, LOC107785822, LOC107787267, LOC107790289, LOC107790408, LOC107792111, LOC107793864, LOC107796404, LOC107799057, LOC107799932, LOC107802661, LOC107802974, LOC107809016, LOC107809046, LOC107812145, LOC107815112, LOC107818529, LOC107819034, LOC107819921, LOC107824219, LOC107826325
Mixed, incl. Telomere cap complex, and Telomere: LOC107759516, LOC107760003, LOC107772581, LOC107773011, LOC107776885, LOC107779542, LOC107780755, LOC107782357, LOC107783534, LOC107785822, LOC107787267, LOC107790289, LOC107790408, LOC107792111, LOC107796404, LOC107799057, LOC107799932, LOC107802661, LOC107802974, LOC107809046, LOC107815112, LOC107819034, LOC107819921, LOC107824219, LOC107826325
Mixed, incl. Telomere cap complex, and Telomere: LOC107759516, LOC107760003, LOC107773011, LOC107779542, LOC107780755, LOC107782357, LOC107785822, LOC107787267, LOC107790289, LOC107790408, LOC107792111, LOC107799057, LOC107799932, LOC107802661, LOC107802974, LOC107809046, LOC107815112, LOC107819034, LOC107824219, LOC107826325
Telomere cap complex, and Telomere: LOC107759516, LOC107760003, LOC107773011, LOC107779542, LOC107782357, LOC107785822, LOC107787267, LOC107790289, LOC107790408, LOC107792111, LOC107802661, LOC107809046, LOC107815112, LOC107819034, LOC107826325
CST complex: LOC107760003, LOC107773011, LOC107790408, LOC107792111, LOC107819034
U1 snRNP: LOC107759222, LOC107760078, LOC107761142, LOC107769277, LOC107776869, LOC107779042, LOC107781770, LOC107782700, LOC107792003, LOC107794241, LOC107795829, LOC107806389, LOC107814947, LOC107817742, LOC107820528, LOC107828655, LOC107832377
G-rich strand telomeric DNA binding, and Telomere: LOC107759516, LOC107779542, LOC107782357, LOC107785822, LOC107802661, LOC107815112, LOC107826325
Mixed, incl. U4 snRNP, and pre-mRNA 5-splice site binding: LOC107760078, LOC107761142, LOC107769277, LOC107776869, LOC107779042, LOC107781770, LOC107782700, LOC107792003, LOC107794241, LOC107806389, LOC107817742, LOC107832377
Subtilase family, and Peptidase S8, subtilisin, His-active site: LOC107761124, LOC107761963, LOC107762267, LOC107765845, LOC107769478, LOC107772746, LOC107772829, LOC107773612, LOC107773931, LOC107778373, LOC107780632, LOC107780827, LOC107783456, LOC107785764, LOC107787139, LOC107791125, LOC107799147, LOC107800062, LOC107801895, LOC107803034, LOC107805033, LOC107809146, LOC107809256, LOC107809422, LOC107810253, LOC107816683, LOC107823790, LOC107825780, LOC107826940, LOC107827765
Subtilase family, and PA domain: LOC107761124, LOC107761963, LOC107762267, LOC107769478, LOC107772746, LOC107772829, LOC107773612, LOC107773931, LOC107778373, LOC107780632, LOC107780827, LOC107783456, LOC107785764, LOC107791125, LOC107799147, LOC107800062, LOC107801895, LOC107809146, LOC107809256, LOC107810253, LOC107816683, LOC107823790, LOC107825780, LOC107826940, LOC107827765
Subtilase family, and Peptidase S8, subtilisin, His-active site: LOC107761124, LOC107762267, LOC107772746, LOC107772829, LOC107773612, LOC107773931, LOC107780632, LOC107780827, LOC107785764, LOC107791125, LOC107799147, LOC107825780, LOC107826940
Subtilase family, and Subtilisin-like protease: LOC107761124, LOC107762267, LOC107772746, LOC107780827, LOC107825780
